A KEGG organism pathway
Organism: Coffea arabica (coffee) (Eukaryotes > Plants > Eudicots > Madder family)
Projected from a reference pathway through KEGG orthologs, so not all of it need apply to this organism.
Only part of this genome's gene assignments is listed here.

Reaction sequence 1 (genes listed for only part of it)
1. 1-Phosphatidyl-D-myo-inositol => 1-Phosphatidyl-1D-myo-inositol 4-phosphate. ATP + 1-Phosphatidyl-D-myo-inositol <=> ADP + 1-Phosphatidyl-1D-myo-inositol 4-phosphate (R03361, EC 2.7.1.67). Catalysed by phosphatidylinositol 4-kinase A: 140036761; phosphatidylinositol 4-kinase B: 113698587.
2. 1-Phosphatidyl-1D-myo-inositol 4-phosphate => 1-Phosphatidyl-D-myo-inositol 4,5-bisphosphate. ATP + 1-Phosphatidyl-1D-myo-inositol 4-phosphate <=> ADP + 1-Phosphatidyl-D-myo-inositol 4,5-bisphosphate (R03469, EC 2.7.1.68). Catalysed by 1-phosphatidylinositol-4-phosphate 5-kinase: 140008304.
3. 1-Phosphatidyl-D-myo-inositol 4,5-bisphosphate => D-myo-Inositol 1,4,5-trisphosphate. 1-Phosphatidyl-D-myo-inositol 4,5-bisphosphate + H2O <=> D-myo-Inositol 1,4,5-trisphosphate + 1,2-Diacyl-sn-glycerol (R03435, EC 3.1.4.11). Catalysed by phosphatidylinositol phospholipase C, delta: 113697523, 113711196.
4. D-myo-Inositol 1,4,5-trisphosphate => 1D-myo-Inositol 1,3,4,5-tetrakisphosphate. Reaction R03433.

Reaction sequence 2 (genes listed for only part of it)
1. 1D-myo-Inositol 1,3,4-trisphosphate => 1D-myo-Inositol 1,3,4,6-tetrakisphosphate. ATP + 1D-myo-Inositol 1,3,4-trisphosphate <=> ADP + 1D-myo-Inositol 1,3,4,6-tetrakisphosphate (R03429, EC 2.7.1.159). Catalysed by inositol-1,3,4-trisphosphate 5/6-kinase / inositol-tetrakisphosphate 1-kinase: 113724760, 140004186.
2. 1D-myo-Inositol 1,3,4,6-tetrakisphosphate => 1D-myo-Inositol 1,3,4,5,6-pentakisphosphate. ATP + 1D-myo-Inositol 1,3,4,6-tetrakisphosphate <=> ADP + 1D-myo-Inositol 1,3,4,5,6-pentakisphosphate (R03478, EC 2.7.1.140). Catalysed by inositol-polyphosphate multikinase: 113739979.
3. 1D-myo-Inositol 1,3,4,5,6-pentakisphosphate => Phytic acid. Reaction R05202.

Further reactions
  1D-myo-Inositol 1,3,4-trisphosphate => D-myo-Inositol 3,4-bisphosphate. 1D-myo-Inositol 1,3,4-trisphosphate + H2O <=> D-myo-Inositol 3,4-bisphosphate + Orthophosphate (R03427, EC 3.1.3.57). Catalysed by 3'(2'), 5'-bisphosphate nucleotidase / inositol polyphosphate 1-phosphatase: 113699373.
  1-Phosphatidyl-D-myo-inositol => Inositol 1-phosphate. 1-Phosphatidyl-D-myo-inositol + H2O <=> Inositol 1-phosphate + 1,2-Diacyl-sn-glycerol (R03332, EC 3.1.4.11, 3.1.4.3). Catalysed by phospholipase C: 113729258, 113740159; phosphatidylinositol phospholipase C, delta: 113697523, 113711196.
  1-Phosphatidyl-1D-myo-inositol 3-phosphate => 1-Phosphatidyl-D-myo-inositol. 1-Phosphatidyl-1D-myo-inositol 3-phosphate + H2O <=> 1-Phosphatidyl-D-myo-inositol + Orthophosphate (R03363, EC 3.1.3.67). Catalysed by phosphatidylinositol-3,4,5-trisphosphate 3-phosphatase and dual-specificity protein phosphatase PTEN: 113698440, 113728674.
  Phosphatidylinositol-3,4,5-trisphosphate => 1-Phosphatidyl-D-myo-inositol 4,5-bisphosphate. Phosphatidylinositol-3,4,5-trisphosphate + H2O <=> 1-Phosphatidyl-D-myo-inositol 4,5-bisphosphate + Orthophosphate (R04513, EC 3.1.3.67). Catalysed by phosphatidylinositol-3,4,5-trisphosphate 3-phosphatase and dual-specificity protein phosphatase PTEN: 113698440, 113728674.
  1-Phosphatidyl-1D-myo-inositol 3-phosphate => 1-Phosphatidyl-1D-myo-inositol 3,5-bisphosphate. ATP + 1-Phosphatidyl-1D-myo-inositol 3-phosphate <=> ADP + 1-Phosphatidyl-1D-myo-inositol 3,5-bisphosphate (R05802, EC 2.7.1.150). Catalysed by 1-phosphatidylinositol-3-phosphate 5-kinase: 113716578.
  1-Phosphatidyl-1D-myo-inositol 3,5-bisphosphate => 1-Phosphatidyl-1D-myo-inositol 5-phosphate. 1-Phosphatidyl-1D-myo-inositol 3,5-bisphosphate + H2O <=> 1-Phosphatidyl-1D-myo-inositol 5-phosphate + Orthophosphate (R10928, EC 3.1.3.95). Catalysed by myotubularin-related protein 1/2: 113730721.
  1-Phosphatidyl-1D-myo-inositol 4-phosphate => 1-Phosphatidyl-D-myo-inositol. 1-Phosphatidyl-1D-myo-inositol 4-phosphate + H2O <=> 1-Phosphatidyl-D-myo-inositol + Orthophosphate (R11680, EC 3.1.3.-). Catalysed by phosphatidylinositol 4-phosphatase: 113700389.
  myo-Inositol => 1D-myo-Inositol 3-phosphate. ATP + myo-Inositol <=> ADP + 1D-myo-Inositol 3-phosphate (R07279, EC 2.7.1.64). Catalysed by 1D-myo-inositol 3-kinase: 113730562.
  1D-myo-Inositol 1,4-bisphosphate => myo-Inositol 4-phosphate. 1D-myo-Inositol 1,4-bisphosphate + H2O <=> myo-Inositol 4-phosphate + Orthophosphate (R03393, EC 3.1.3.57). Catalysed by 3'(2'), 5'-bisphosphate nucleotidase / inositol polyphosphate 1-phosphatase: 113699373.
  D-myo-Inositol 1,4,5-trisphosphate => 1D-myo-Inositol 1,4,5,6-tetrakisphosphate. ATP + D-myo-Inositol 1,4,5-trisphosphate <=> ADP + 1D-myo-Inositol 1,4,5,6-tetrakisphosphate (R05800, EC 2.7.1.151). Catalysed by inositol-polyphosphate multikinase: 113739979.
  1D-myo-Inositol 1,4,5,6-tetrakisphosphate => 1D-myo-Inositol 1,3,4,5,6-pentakisphosphate. ATP + 1D-myo-Inositol 1,4,5,6-tetrakisphosphate <=> ADP + 1D-myo-Inositol 1,3,4,5,6-pentakisphosphate (R05801, EC 2.7.1.151). Catalysed by inositol-polyphosphate multikinase: 113739979.
  1D-myo-Inositol 1,3,4-trisphosphate => 1D-myo-Inositol 1,3,4,5-tetrakisphosphate. ATP + 1D-myo-Inositol 1,3,4-trisphosphate <=> ADP + 1D-myo-Inositol 1,3,4,5-tetrakisphosphate (R03428, EC 2.7.1.159). Catalysed by inositol-1,3,4-trisphosphate 5/6-kinase / inositol-tetrakisphosphate 1-kinase: 113724760, 140004186.
  1D-myo-Inositol 3,4,5,6-tetrakisphosphate <=> 1D-myo-Inositol 1,3,4,5,6-pentakisphosphate. ATP + 1D-myo-Inositol 3,4,5,6-tetrakisphosphate <=> ADP + 1D-myo-Inositol 1,3,4,5,6-pentakisphosphate (R03479, EC 2.7.1.134). Catalysed by inositol-1,3,4-trisphosphate 5/6-kinase / inositol-tetrakisphosphate 1-kinase: 113724760, 140004186.

This pathway is Inositol phosphate metabolism - Coffea arabica (coffee).
KEGG pathway carb00562
Class: Metabolism > Carbohydrate metabolism

Modules complete in this genome
  UDP-GlcA biosynthesis, myo-inositol => GlcA => UDP-GlcA (M00994)
